2-deoxy-D-ribose 1-phosphate degradation in Pseudoramibacter alactolyticus ATCC 23263

Class: Carbohydrate degradation. Proteins placed by automatic annotation (unreviewed entries).

Sub-pathway: D-glyceraldehyde 3-phosphate and acetaldehyde from 2-deoxy-alpha-D-ribose 1-phosphate
Step 2 of 2: deoxyribose-phosphate aldolase (EC 4.1.2.4). Genes: deoC (HMP0721_1804, E6MIG9)
  2-deoxy-D-ribose 5-phosphate = D-glyceraldehyde 3-phosphate + acetaldehyde [RHEA:12821]
